Organism: Suttonella indologenes. Proteins placed by automatic annotation (unreviewed entries).

Sub-pathway: S-methyl-5-thio-alpha-D-ribose 1-phosphate from S-methyl-5'-thioadenosine (hydrolase route)
Step 1 of 2: adenosylhomocysteine nucleosidase (EC 3.2.2.9); methylthioadenosine nucleosidase (EC 3.2.2.16). Genes: mtnN (NCTC10717_00915, A0A380MX32)
  S-methyl-5'-thioadenosine + H2O = 5-(methylsulfanyl)-D-ribose + adenine [RHEA:13617]
  S-adenosyl-L-homocysteine + H2O = S-(5-deoxy-D-ribos-5-yl)-L-homocysteine + adenine [RHEA:17805]
  5'-deoxyadenosine + H2O = 5-deoxy-D-ribose + adenine [RHEA:29859]

Pathway: L-methionine biosynthesis via salvage pathway (amino-acid biosynthesis) in Suttonella indologenes.
